TRIUR3_10045 targets (part 1 of 4)
Triticum urartu, PlantRegMap

Method: promoter scan with the factor's binding motif, no further support

Genes with the motif in their promoter (7683):
TRIUR3_08073, TRIUR3_27986, TRIUR3_05433, TRIUR3_09254, TRIUR3_29598, TRIUR3_21049, TRIUR3_06839, EPlTURG00000001069, TRIUR3_16659, TRIUR3_23531, TRIUR3_33652, TRIUR3_12126, TRIUR3_15266, TRIUR3_26275, TRIUR3_14523, TRIUR3_24200, TRIUR3_26530, TRIUR3_27098, TRIUR3_27417, TRIUR3_03143, TRIUR3_02483, TRIUR3_34925, TRIUR3_11751, TRIUR3_30286, TRIUR3_27235,
TRIUR3_26700, TRIUR3_32948, EPlTURG00000000373, TRIUR3_05821, TRIUR3_18560, TRIUR3_27823, TRIUR3_27188, EPlTURG00000000607, TRIUR3_15230, TRIUR3_21700, TRIUR3_06037, EPlTURG00000010028, TRIUR3_12760, TRIUR3_10477, TRIUR3_11561, TRIUR3_32564, TRIUR3_08433, TRIUR3_29292, TRIUR3_10837, TRIUR3_03705, TRIUR3_22014, TRIUR3_04116, TRIUR3_20873, TRIUR3_24369, TRIUR3_29414,
TRIUR3_25216, TRIUR3_08346, TRIUR3_13624, TRIUR3_27473, TRIUR3_12381, TRIUR3_08508, TRIUR3_25663, TRIUR3_08131, TRIUR3_17733, TRIUR3_32690, TRIUR3_28837, TRIUR3_06992, TRIUR3_06891, TRIUR3_31196, TRIUR3_11617, TRIUR3_05318, TRIUR3_28958, TRIUR3_14978, TRIUR3_30178, TRIUR3_34012, TRIUR3_18620, TRIUR3_06864, TRIUR3_34935, TRIUR3_03892, TRIUR3_09987,
TRIUR3_31742, TRIUR3_02459, TRIUR3_31719, TRIUR3_18494, TRIUR3_30489, TRIUR3_20320, TRIUR3_06740, TRIUR3_27850, TRIUR3_33540, TRIUR3_28069, TRIUR3_28235, TRIUR3_03582, TRIUR3_22357, TRIUR3_19432, TRIUR3_06279, TRIUR3_20069, TRIUR3_26702, TRIUR3_13941, TRIUR3_22751, TRIUR3_27146, TRIUR3_05811, TRIUR3_30762, TRIUR3_19120, TRIUR3_27054, TRIUR3_13493,
TRIUR3_06908, TRIUR3_27325, TRIUR3_02541, TRIUR3_00033, TRIUR3_28769, TRIUR3_00989, TRIUR3_19683, TRIUR3_32137, TRIUR3_03520, TRIUR3_21926, TRIUR3_07546, TRIUR3_08276, TRIUR3_09695, TRIUR3_05586, TRIUR3_25061, TRIUR3_01664, TRIUR3_18566, TRIUR3_11010, TRIUR3_33869, TRIUR3_29566, TRIUR3_12676, TRIUR3_30320, EPlTURG00000002199, TRIUR3_21033, TRIUR3_12101,
TRIUR3_14430, TRIUR3_25467, TRIUR3_24561, TRIUR3_09374, TRIUR3_25218, TRIUR3_15093, TRIUR3_28704, TRIUR3_05948, TRIUR3_18634, TRIUR3_33424, TRIUR3_16116, TRIUR3_05446, TRIUR3_18761, TRIUR3_17551, TRIUR3_12318, TRIUR3_08418, TRIUR3_26028, TRIUR3_20550, TRIUR3_32043, TRIUR3_29634, TRIUR3_11415, TRIUR3_28114, TRIUR3_19222, EPlTURG00000001659, TRIUR3_26503,
TRIUR3_03781, TRIUR3_13813, TRIUR3_18808, TRIUR3_00484, TRIUR3_34732, TRIUR3_21501, TRIUR3_12839, TRIUR3_07111, TRIUR3_14252, TRIUR3_17336, TRIUR3_34067, TRIUR3_30781, TRIUR3_08401, TRIUR3_31157, TRIUR3_08846, TRIUR3_06897, TRIUR3_13011, TRIUR3_09275, TRIUR3_28258, TRIUR3_25024, TRIUR3_27847, TRIUR3_15820, TRIUR3_24590, TRIUR3_34875, TRIUR3_00474,
TRIUR3_33647, TRIUR3_13901, TRIUR3_07257, TRIUR3_20833, TRIUR3_18291, TRIUR3_27067, TRIUR3_33594, TRIUR3_06231, TRIUR3_05547, TRIUR3_35219, TRIUR3_30069, TRIUR3_22952, TRIUR3_20791, TRIUR3_23484, TRIUR3_14819, TRIUR3_22307, TRIUR3_06106, TRIUR3_20592, TRIUR3_33043, TRIUR3_31036, TRIUR3_16198, TRIUR3_08782, TRIUR3_15871, TRIUR3_13752, TRIUR3_08309,
TRIUR3_21693, TRIUR3_18922, TRIUR3_06532, TRIUR3_24545, TRIUR3_09719, TRIUR3_14319, TRIUR3_01119, TRIUR3_26606, TRIUR3_08500, TRIUR3_03653, TRIUR3_17392, TRIUR3_04191, TRIUR3_17589, TRIUR3_04052, TRIUR3_31658, TRIUR3_13591, TRIUR3_18267, TRIUR3_28087, TRIUR3_06066, TRIUR3_17377, TRIUR3_10908, TRIUR3_09105, TRIUR3_04477, TRIUR3_01746, TRIUR3_25049,
TRIUR3_05282, TRIUR3_13022, TRIUR3_10245, TRIUR3_12978, TRIUR3_12501, TRIUR3_30600, TRIUR3_21760, TRIUR3_07108, TRIUR3_22010, TRIUR3_23052, TRIUR3_00153, TRIUR3_15212, TRIUR3_32083, TRIUR3_22140, TRIUR3_28545, TRIUR3_17480, TRIUR3_16284, TRIUR3_01269, TRIUR3_20737, TRIUR3_18257, TRIUR3_11047, TRIUR3_19109, TRIUR3_24671, TRIUR3_13112, TRIUR3_21941,
TRIUR3_02565, EPlTURG00000001597, TRIUR3_33296, TRIUR3_15959, TRIUR3_32674, TRIUR3_12193, TRIUR3_01606, TRIUR3_19221, TRIUR3_10888, TRIUR3_27619, TRIUR3_18719, TRIUR3_14245, TRIUR3_21612, TRIUR3_24372, TRIUR3_34050, TRIUR3_19460, TRIUR3_34879, TRIUR3_03989, TRIUR3_23412, TRIUR3_23813, TRIUR3_16053, TRIUR3_01847, TRIUR3_30669, TRIUR3_29966, TRIUR3_30988,
TRIUR3_28319, TRIUR3_12365, TRIUR3_33949, TRIUR3_14235, TRIUR3_19610, TRIUR3_29921, TRIUR3_10707, TRIUR3_15819, TRIUR3_28854, TRIUR3_22060, TRIUR3_31457, TRIUR3_22256, TRIUR3_24538, TRIUR3_04957, TRIUR3_23977, TRIUR3_26675, TRIUR3_21453, TRIUR3_18424, TRIUR3_29194, TRIUR3_18407, TRIUR3_31057, TRIUR3_01830, EPlTURG00000000200, TRIUR3_06807, TRIUR3_02213,
TRIUR3_25630, TRIUR3_06737, TRIUR3_24051, TRIUR3_26677, TRIUR3_26535, TRIUR3_01337, TRIUR3_10527, TRIUR3_32034, TRIUR3_28209, TRIUR3_02123, TRIUR3_01448, TRIUR3_15690, TRIUR3_10439, TRIUR3_02542, TRIUR3_01938, TRIUR3_04172, TRIUR3_17489, TRIUR3_00838, TRIUR3_27479, TRIUR3_02757, TRIUR3_01257, TRIUR3_12632, TRIUR3_06579, TRIUR3_18020, EPlTURG00000002423,
TRIUR3_19543, TRIUR3_29247, TRIUR3_26094, TRIUR3_35139, TRIUR3_15291, TRIUR3_27719, TRIUR3_10002, TRIUR3_02416, TRIUR3_16758, TRIUR3_10642, TRIUR3_32135, TRIUR3_15421, TRIUR3_23571, TRIUR3_03640, TRIUR3_29228, EPlTURG00000001381, TRIUR3_14542, TRIUR3_32020, TRIUR3_20374, TRIUR3_07054, TRIUR3_16988, TRIUR3_10047, TRIUR3_10174, TRIUR3_31901, TRIUR3_01481,
TRIUR3_14052, TRIUR3_14862, TRIUR3_20658, TRIUR3_30909, TRIUR3_24311, TRIUR3_26730, TRIUR3_22858, TRIUR3_15106, TRIUR3_19003, TRIUR3_31045, TRIUR3_12758, TRIUR3_25810, TRIUR3_00556, TRIUR3_10168, TRIUR3_14871, TRIUR3_33547, TRIUR3_23855, TRIUR3_11423, TRIUR3_30300, TRIUR3_26486, TRIUR3_08263, TRIUR3_24042, TRIUR3_30627, TRIUR3_06249, TRIUR3_10080,
TRIUR3_13126, TRIUR3_25761, TRIUR3_32419, TRIUR3_29258, TRIUR3_28363, TRIUR3_23668, TRIUR3_12106, TRIUR3_00659, TRIUR3_28632, TRIUR3_00719, TRIUR3_09069, TRIUR3_33302, TRIUR3_05205, TRIUR3_22794, TRIUR3_30985, TRIUR3_23434, TRIUR3_15481, TRIUR3_12935, TRIUR3_23454, TRIUR3_32387, TRIUR3_32265, TRIUR3_29477, TRIUR3_03193, TRIUR3_25451, TRIUR3_30943,
TRIUR3_19271, TRIUR3_22278, TRIUR3_13206, TRIUR3_30761, TRIUR3_12054, TRIUR3_20856, TRIUR3_32252, TRIUR3_27109, TRIUR3_32324, TRIUR3_18615, TRIUR3_26363, TRIUR3_12263, TRIUR3_22504, TRIUR3_27310, TRIUR3_31826, TRIUR3_00869, TRIUR3_07099, TRIUR3_27144, TRIUR3_18709, TRIUR3_26650, TRIUR3_01566, TRIUR3_33397, TRIUR3_27679, TRIUR3_05816, TRIUR3_00267,
TRIUR3_16937, TRIUR3_00735, TRIUR3_16453, TRIUR3_21258, TRIUR3_29162, TRIUR3_04668, TRIUR3_03773, TRIUR3_12358, TRIUR3_29039, TRIUR3_15154, TRIUR3_20745, TRIUR3_09653, TRIUR3_29006, TRIUR3_05807, TRIUR3_23872, TRIUR3_01050, TRIUR3_21308, TRIUR3_27500, TRIUR3_01226, TRIUR3_03646, TRIUR3_22062, TRIUR3_18231, TRIUR3_03800, TRIUR3_04931, TRIUR3_27200,
TRIUR3_11419, TRIUR3_04719, TRIUR3_21527, TRIUR3_30414, TRIUR3_24680, TRIUR3_22375, TRIUR3_26589, TRIUR3_23453, TRIUR3_00379, TRIUR3_06299, TRIUR3_04239, TRIUR3_29426, TRIUR3_29444, TRIUR3_26924, TRIUR3_07210, TRIUR3_30325, TRIUR3_11815, TRIUR3_02987, TRIUR3_24554, TRIUR3_25608, TRIUR3_32052, TRIUR3_27411, TRIUR3_03167, TRIUR3_03867, TRIUR3_15056,
TRIUR3_03664, TRIUR3_25418, TRIUR3_11108, TRIUR3_32381, TRIUR3_33392, TRIUR3_32669, TRIUR3_28995, TRIUR3_21292, TRIUR3_20019, TRIUR3_07487, TRIUR3_08567, TRIUR3_24940, TRIUR3_17702, TRIUR3_23119, TRIUR3_10902, TRIUR3_05627, TRIUR3_32439, TRIUR3_05657, TRIUR3_20342, TRIUR3_01523, TRIUR3_22689, TRIUR3_18170, TRIUR3_18227, TRIUR3_27364, TRIUR3_32257,
TRIUR3_34571, TRIUR3_08299, TRIUR3_01071, TRIUR3_24872, TRIUR3_05639, TRIUR3_14044, TRIUR3_26196, TRIUR3_03560, TRIUR3_11693, TRIUR3_11710, TRIUR3_25293, TRIUR3_12113, TRIUR3_01766, TRIUR3_30884, TRIUR3_10605, TRIUR3_32864, TRIUR3_29590, TRIUR3_06639, TRIUR3_22374, TRIUR3_22144, TRIUR3_06822, TRIUR3_19044, TRIUR3_27365, TRIUR3_22304, TRIUR3_03753,
TRIUR3_24623, TRIUR3_00210, TRIUR3_15219, EPlTURG00000000583, TRIUR3_16901, TRIUR3_02067, TRIUR3_13845, TRIUR3_07792, TRIUR3_03498, TRIUR3_01019, TRIUR3_04706, TRIUR3_08991, TRIUR3_18906, TRIUR3_35281, TRIUR3_34447, TRIUR3_25112, TRIUR3_19714, TRIUR3_13733, TRIUR3_32444, TRIUR3_06642, TRIUR3_32136, TRIUR3_02652, TRIUR3_06634, TRIUR3_14272, TRIUR3_14760,
TRIUR3_23207, TRIUR3_18798, TRIUR3_23437, TRIUR3_35357, TRIUR3_15328, TRIUR3_27956, TRIUR3_20610, TRIUR3_32886, TRIUR3_21929, TRIUR3_14836, TRIUR3_21462, TRIUR3_25252, TRIUR3_06559, TRIUR3_26218, TRIUR3_33851, TRIUR3_17243, TRIUR3_01256, TRIUR3_09954, TRIUR3_05591, TRIUR3_23725, TRIUR3_12114, TRIUR3_25583, TRIUR3_33819, TRIUR3_32133, TRIUR3_16263,
TRIUR3_00853, TRIUR3_28371, TRIUR3_35386, TRIUR3_15807, TRIUR3_20789, TRIUR3_01096, TRIUR3_17435, TRIUR3_21549, TRIUR3_25651, TRIUR3_08168, TRIUR3_09135, TRIUR3_19144, TRIUR3_32960, TRIUR3_02904, TRIUR3_10120, TRIUR3_05393, TRIUR3_33087, TRIUR3_17866, TRIUR3_05523, TRIUR3_17091, TRIUR3_19233, TRIUR3_29725, TRIUR3_00197, TRIUR3_13917, TRIUR3_28260,
TRIUR3_02451, TRIUR3_28321, TRIUR3_14544, TRIUR3_28947, TRIUR3_04965, TRIUR3_05266, TRIUR3_06973, TRIUR3_04419, TRIUR3_07885, TRIUR3_34623, TRIUR3_25711, TRIUR3_31139, TRIUR3_08404, EPlTURG00000000253, TRIUR3_34485, TRIUR3_07256, TRIUR3_27478, TRIUR3_06407, EPlTURG00000001638, EPlTURG00000000225, TRIUR3_08833, TRIUR3_23661, TRIUR3_20985, TRIUR3_34109, TRIUR3_10441,
TRIUR3_34684, TRIUR3_17055, TRIUR3_17137, TRIUR3_35253, TRIUR3_27946, TRIUR3_16869, TRIUR3_19185, TRIUR3_06237, TRIUR3_35165, TRIUR3_35032, TRIUR3_30207, TRIUR3_14649, TRIUR3_00511, TRIUR3_28793, TRIUR3_18659, TRIUR3_25759, TRIUR3_08018, TRIUR3_06514, TRIUR3_34397, TRIUR3_31011, TRIUR3_06779, TRIUR3_04501, TRIUR3_13765, TRIUR3_28115, TRIUR3_11099,
TRIUR3_17722, TRIUR3_32201, TRIUR3_00464, TRIUR3_34660, TRIUR3_33398, TRIUR3_03710, TRIUR3_26838, TRIUR3_24606, TRIUR3_10542, TRIUR3_11888, TRIUR3_20387, TRIUR3_00452, TRIUR3_01293, TRIUR3_04182, TRIUR3_20140, TRIUR3_16409, TRIUR3_23914, TRIUR3_33434, TRIUR3_10243, TRIUR3_14055, TRIUR3_30856, TRIUR3_20844, TRIUR3_04427, TRIUR3_26375, TRIUR3_28310,
TRIUR3_17171, TRIUR3_34620, TRIUR3_09546, TRIUR3_25229, TRIUR3_34131, TRIUR3_28038, TRIUR3_00415, TRIUR3_29095, TRIUR3_13336, TRIUR3_06698, TRIUR3_24007, TRIUR3_33190, TRIUR3_14365, TRIUR3_05521, TRIUR3_19558, TRIUR3_14049, TRIUR3_29168, TRIUR3_23127, TRIUR3_20651, TRIUR3_21566, TRIUR3_00907, TRIUR3_07750, TRIUR3_18930, TRIUR3_18281, TRIUR3_10564,
TRIUR3_01787, TRIUR3_01745, TRIUR3_32512, TRIUR3_23051, TRIUR3_17166, TRIUR3_01778, TRIUR3_23498, TRIUR3_17482, TRIUR3_21485, TRIUR3_06845, TRIUR3_35334, TRIUR3_26988, TRIUR3_04358, TRIUR3_25984, TRIUR3_14045, TRIUR3_15983, TRIUR3_21572, TRIUR3_03187, TRIUR3_18828, TRIUR3_34960, TRIUR3_27243, TRIUR3_14696, TRIUR3_28742, TRIUR3_08183, TRIUR3_22718,
EPlTURG00000000953, EPlTURG00000001815, TRIUR3_32675, TRIUR3_07172, TRIUR3_19381, TRIUR3_23604, TRIUR3_15204, TRIUR3_31584, TRIUR3_03338, TRIUR3_10916, TRIUR3_07818, TRIUR3_21752, TRIUR3_14425, TRIUR3_11829, TRIUR3_32565, TRIUR3_14678, TRIUR3_23274, TRIUR3_11417, TRIUR3_02457, TRIUR3_20297, TRIUR3_34668, TRIUR3_26914, TRIUR3_34699, TRIUR3_12108, EPlTURG00000000108,
TRIUR3_21419, TRIUR3_22194, TRIUR3_22797, TRIUR3_12362, TRIUR3_19401, TRIUR3_07109, TRIUR3_21712, TRIUR3_16923, TRIUR3_01281, TRIUR3_08238, TRIUR3_18359, TRIUR3_16390, TRIUR3_34443, TRIUR3_14314, TRIUR3_17751, TRIUR3_12010, TRIUR3_19170, TRIUR3_24535, TRIUR3_33408, TRIUR3_11178, TRIUR3_00275, TRIUR3_33854, TRIUR3_02779, TRIUR3_25443, TRIUR3_06349,
TRIUR3_05963, TRIUR3_30333, TRIUR3_22813, TRIUR3_18197, TRIUR3_18514, TRIUR3_20234, EPlTURG00000001145, TRIUR3_20829, TRIUR3_32053, TRIUR3_07676, TRIUR3_22619, TRIUR3_15348, TRIUR3_25983, TRIUR3_11933, TRIUR3_17400, TRIUR3_35002, TRIUR3_34175, TRIUR3_09240, EPlTURG00000002537, TRIUR3_24396, TRIUR3_11387, TRIUR3_12482, TRIUR3_01747, TRIUR3_04446, TRIUR3_22340,
TRIUR3_35161, TRIUR3_22541, TRIUR3_04865, TRIUR3_20409, TRIUR3_30225, EPlTURG00000001406, TRIUR3_05286, TRIUR3_31141, TRIUR3_27531, TRIUR3_31531, EPlTURG00000001072, TRIUR3_34646, EPlTURG00000002603, TRIUR3_08460, TRIUR3_23071, TRIUR3_29267, TRIUR3_03068, TRIUR3_33297, TRIUR3_02849, TRIUR3_29501, TRIUR3_00645, TRIUR3_21865, TRIUR3_23308, TRIUR3_10993, TRIUR3_07124,
TRIUR3_31407, TRIUR3_23944, TRIUR3_34826, TRIUR3_06673, TRIUR3_24834, TRIUR3_01930, TRIUR3_17266, TRIUR3_04951, TRIUR3_17102, TRIUR3_20578, TRIUR3_01557, TRIUR3_09076, TRIUR3_02407, TRIUR3_21996, TRIUR3_19073, TRIUR3_33574, TRIUR3_15822, TRIUR3_16445, TRIUR3_18945, TRIUR3_06564, TRIUR3_01628, TRIUR3_29467, TRIUR3_05553, TRIUR3_23101, TRIUR3_19380,
TRIUR3_32455, TRIUR3_03768, TRIUR3_11595, TRIUR3_12742, TRIUR3_19173, TRIUR3_35297, TRIUR3_09325, TRIUR3_09496, TRIUR3_09072, TRIUR3_30521, TRIUR3_32226, TRIUR3_04895, TRIUR3_15063, TRIUR3_08575, TRIUR3_29720, TRIUR3_17660, TRIUR3_32651, TRIUR3_00920, TRIUR3_32476, TRIUR3_30301, TRIUR3_15738, TRIUR3_07260, TRIUR3_11298, TRIUR3_19922, TRIUR3_06207,
TRIUR3_11993, TRIUR3_07368, TRIUR3_10600, TRIUR3_13119, TRIUR3_34035, EPlTURG00000001031, TRIUR3_30454, TRIUR3_20718, TRIUR3_20600, TRIUR3_04917, TRIUR3_12967, TRIUR3_20288, TRIUR3_15476, TRIUR3_18176, TRIUR3_09359, TRIUR3_25939, TRIUR3_34575, TRIUR3_15682, TRIUR3_00009, TRIUR3_05152, TRIUR3_11282, TRIUR3_15553, TRIUR3_34289, TRIUR3_31728, TRIUR3_05511,
TRIUR3_17138, TRIUR3_18844, TRIUR3_30192, TRIUR3_00765, TRIUR3_20885, TRIUR3_04970, TRIUR3_14275, TRIUR3_19784, TRIUR3_01106, TRIUR3_02974, TRIUR3_33576, TRIUR3_21347, TRIUR3_32597, TRIUR3_32871, TRIUR3_07798, EPlTURG00000000314, TRIUR3_23500, TRIUR3_09968, TRIUR3_13865, TRIUR3_33041, TRIUR3_25971, TRIUR3_00102, TRIUR3_14790, TRIUR3_15321, TRIUR3_30261,
TRIUR3_06521, TRIUR3_00610, TRIUR3_34806, TRIUR3_33249, TRIUR3_19396, TRIUR3_01757, TRIUR3_23502, TRIUR3_00273, TRIUR3_22817, TRIUR3_04034, TRIUR3_08024, TRIUR3_16195, TRIUR3_22405, TRIUR3_23596, TRIUR3_25284, TRIUR3_31564, TRIUR3_12928, TRIUR3_11780, TRIUR3_14202, TRIUR3_32451, TRIUR3_19915, TRIUR3_17301, TRIUR3_15274, TRIUR3_30381, TRIUR3_07823,
TRIUR3_15296, TRIUR3_24142, TRIUR3_16581, TRIUR3_13010, EPlTURG00000001639, TRIUR3_09450, TRIUR3_05449, TRIUR3_23287, TRIUR3_33196, TRIUR3_07460, TRIUR3_30343, TRIUR3_34481, EPlTURG00000001473, TRIUR3_15288, TRIUR3_14271, TRIUR3_13545, TRIUR3_20908, TRIUR3_25390, TRIUR3_34595, TRIUR3_22624, TRIUR3_10089, TRIUR3_18446, TRIUR3_11646, TRIUR3_32912, TRIUR3_15267,
TRIUR3_01379, TRIUR3_12107, TRIUR3_09827, TRIUR3_11124, TRIUR3_01345, TRIUR3_30867, TRIUR3_31993, TRIUR3_04901, TRIUR3_08105, TRIUR3_34952, TRIUR3_05666, TRIUR3_15839, TRIUR3_32283, TRIUR3_24923, TRIUR3_04868, TRIUR3_11727, TRIUR3_12038, TRIUR3_11534, TRIUR3_01483, TRIUR3_11268, TRIUR3_11834, TRIUR3_08650, TRIUR3_05714, TRIUR3_06163, TRIUR3_03610,
TRIUR3_20570, TRIUR3_11452, TRIUR3_17317, TRIUR3_09305, TRIUR3_28685, TRIUR3_03750, TRIUR3_02402, TRIUR3_33917, TRIUR3_17737, TRIUR3_02494, TRIUR3_33518, TRIUR3_30227, TRIUR3_06754, TRIUR3_28389, TRIUR3_27359, TRIUR3_24463, TRIUR3_17639, TRIUR3_30249, TRIUR3_34766, TRIUR3_06836, TRIUR3_34236, TRIUR3_33768, TRIUR3_04863, TRIUR3_15576, TRIUR3_14313,
TRIUR3_02033, TRIUR3_27952, TRIUR3_07946, TRIUR3_10187, TRIUR3_31424, TRIUR3_16234, TRIUR3_21171, TRIUR3_33693, TRIUR3_31523, TRIUR3_16876, TRIUR3_03459, TRIUR3_28554, TRIUR3_34675, TRIUR3_25825, TRIUR3_30898, TRIUR3_27282, TRIUR3_33578, TRIUR3_34624, TRIUR3_21127, TRIUR3_32842, TRIUR3_01794, TRIUR3_17235, TRIUR3_21109, TRIUR3_34517, TRIUR3_22135,
TRIUR3_05339, TRIUR3_14576, TRIUR3_23823, TRIUR3_28512, TRIUR3_30944, TRIUR3_21029, TRIUR3_28675, TRIUR3_11418, TRIUR3_23754, TRIUR3_17586, TRIUR3_05543, TRIUR3_28127, TRIUR3_25543, TRIUR3_08682, TRIUR3_16805, TRIUR3_24429, TRIUR3_04146, TRIUR3_00251, TRIUR3_22882, TRIUR3_25968, TRIUR3_28283, TRIUR3_12596, TRIUR3_03434, TRIUR3_08972, TRIUR3_01364,
TRIUR3_28771, EPlTURG00000000499, TRIUR3_27199, TRIUR3_19345, TRIUR3_27496, TRIUR3_12851, TRIUR3_06592, TRIUR3_35396, TRIUR3_23610, TRIUR3_08694, TRIUR3_11350, EPlTURG00000001045, EPlTURG00000001831, TRIUR3_11989, TRIUR3_08692, TRIUR3_04388, TRIUR3_15411, TRIUR3_25849, TRIUR3_17319, TRIUR3_08339, TRIUR3_06819, TRIUR3_00662, TRIUR3_13710, TRIUR3_35382, TRIUR3_03502,
TRIUR3_15496, TRIUR3_07631, TRIUR3_06551, TRIUR3_23937, TRIUR3_03987, TRIUR3_16393, TRIUR3_11157, TRIUR3_33009, TRIUR3_24357, TRIUR3_05564, TRIUR3_30767, TRIUR3_29198, TRIUR3_25072, TRIUR3_17611, TRIUR3_26351, TRIUR3_03288, TRIUR3_10213, TRIUR3_13106, TRIUR3_19677, TRIUR3_14438, TRIUR3_30457, TRIUR3_28093, TRIUR3_26643, TRIUR3_07574, TRIUR3_00525,
TRIUR3_33899, TRIUR3_07730, TRIUR3_01477, TRIUR3_01013, EPlTURG00000000707, TRIUR3_11148, TRIUR3_24629, TRIUR3_12097, TRIUR3_33179, TRIUR3_14883, TRIUR3_28486, TRIUR3_01340, TRIUR3_01243, TRIUR3_18081, TRIUR3_24050, TRIUR3_33014, TRIUR3_09788, TRIUR3_26625, TRIUR3_18775, TRIUR3_23298, TRIUR3_08637, TRIUR3_32271, TRIUR3_23025, TRIUR3_17719, TRIUR3_32644,
TRIUR3_05850, TRIUR3_07898, TRIUR3_22764, TRIUR3_03031, TRIUR3_05972, TRIUR3_09537, EPlTURG00000000099, TRIUR3_09584, TRIUR3_26843, TRIUR3_34228, TRIUR3_06181, TRIUR3_20511, TRIUR3_06711, TRIUR3_20371, TRIUR3_14731, TRIUR3_12962, TRIUR3_30024, TRIUR3_13670, TRIUR3_10695, TRIUR3_06871, TRIUR3_33811, TRIUR3_22782, TRIUR3_04613, TRIUR3_10609, TRIUR3_33556,
TRIUR3_04588, TRIUR3_24862, TRIUR3_20698, TRIUR3_12826, TRIUR3_30276, TRIUR3_17787, TRIUR3_29819, TRIUR3_30624, TRIUR3_08421, TRIUR3_27298, TRIUR3_08491, TRIUR3_29785, TRIUR3_04304, TRIUR3_14108, TRIUR3_28963, TRIUR3_26724, TRIUR3_34317, TRIUR3_24491, EPlTURG00000001207, TRIUR3_02491, TRIUR3_16884, TRIUR3_26875, TRIUR3_15813, TRIUR3_23776, TRIUR3_32773,
TRIUR3_22752, TRIUR3_25553, TRIUR3_25610, TRIUR3_28910, TRIUR3_13548, TRIUR3_10222, TRIUR3_33037, TRIUR3_09593, EPlTURG00000000167, EPlTURG00000010065, TRIUR3_09556, TRIUR3_15700, TRIUR3_05375, TRIUR3_03368, TRIUR3_19020, TRIUR3_09960, TRIUR3_21259, TRIUR3_18287, TRIUR3_07795, TRIUR3_07893, TRIUR3_21763, TRIUR3_34212, EPlTURG00000010048, TRIUR3_01077, TRIUR3_18140,
TRIUR3_30177, TRIUR3_19230, TRIUR3_00732, TRIUR3_20112, TRIUR3_14403, TRIUR3_25289, TRIUR3_18274, TRIUR3_10563, TRIUR3_19993, TRIUR3_17856, TRIUR3_23210, TRIUR3_03988, TRIUR3_03777, TRIUR3_10121, TRIUR3_29553, TRIUR3_00703, TRIUR3_34968, TRIUR3_12882, TRIUR3_25584, TRIUR3_26837, TRIUR3_09008, TRIUR3_18028, TRIUR3_26721, TRIUR3_33947, TRIUR3_32276,
TRIUR3_24424, TRIUR3_23795, TRIUR3_06118, TRIUR3_00628, TRIUR3_30792, TRIUR3_19487, TRIUR3_10251, TRIUR3_13959, TRIUR3_05067, TRIUR3_03002, TRIUR3_26358, TRIUR3_10035, TRIUR3_29838, TRIUR3_00425, TRIUR3_24006, TRIUR3_28621, TRIUR3_10507, TRIUR3_05056, TRIUR3_27771, TRIUR3_25147, TRIUR3_10648, TRIUR3_16635, TRIUR3_08104, TRIUR3_21651, TRIUR3_14744,
TRIUR3_29652, TRIUR3_13975, TRIUR3_24115, TRIUR3_08947, TRIUR3_31235, TRIUR3_02440, TRIUR3_31701, TRIUR3_26291, TRIUR3_22422, TRIUR3_15352, TRIUR3_27600, TRIUR3_22945, TRIUR3_09490, EPlTURG00000001888, TRIUR3_11138, TRIUR3_23196, TRIUR3_14011, TRIUR3_06328, TRIUR3_10982, TRIUR3_14933, TRIUR3_01374, TRIUR3_20045, TRIUR3_27194, TRIUR3_32156, TRIUR3_33698,
TRIUR3_22820, TRIUR3_02186, TRIUR3_28200, TRIUR3_12858, TRIUR3_24321, TRIUR3_06533, TRIUR3_26725, TRIUR3_25163, TRIUR3_24946, TRIUR3_01385, TRIUR3_09039, TRIUR3_05719, TRIUR3_15880, TRIUR3_19964, TRIUR3_02724, TRIUR3_09868, TRIUR3_06843, TRIUR3_18869, TRIUR3_12334, TRIUR3_05930, TRIUR3_28840, TRIUR3_27184, TRIUR3_28213, TRIUR3_12663, TRIUR3_05988,
TRIUR3_23103, TRIUR3_08025, TRIUR3_33968, TRIUR3_18943, TRIUR3_12971, TRIUR3_00222, TRIUR3_07420, TRIUR3_27511, TRIUR3_11866, TRIUR3_08406, TRIUR3_15933, TRIUR3_03584, TRIUR3_05263, TRIUR3_00469, TRIUR3_34988, TRIUR3_35256, TRIUR3_19339, TRIUR3_03778, TRIUR3_27769, TRIUR3_02678, TRIUR3_15026, TRIUR3_35034, TRIUR3_10791, TRIUR3_16675, TRIUR3_30363,
TRIUR3_30139, TRIUR3_25142, TRIUR3_16808, TRIUR3_11930, TRIUR3_27906, TRIUR3_08389, TRIUR3_18185, TRIUR3_22636, TRIUR3_31618, TRIUR3_29985, TRIUR3_04729, TRIUR3_29171, TRIUR3_11687, TRIUR3_32770, TRIUR3_15809, TRIUR3_26598, TRIUR3_33773, TRIUR3_33402, TRIUR3_24919, TRIUR3_01046, TRIUR3_33812, TRIUR3_14844, TRIUR3_07939, EPlTURG00000000761, TRIUR3_17439,
TRIUR3_19148, TRIUR3_26026, TRIUR3_31847, TRIUR3_14901, TRIUR3_31426, TRIUR3_31431, TRIUR3_10735, TRIUR3_05745, TRIUR3_14274, TRIUR3_20016, TRIUR3_11056, TRIUR3_17211, TRIUR3_33856, TRIUR3_01051, TRIUR3_23002, TRIUR3_17117, TRIUR3_15322, TRIUR3_29881, EPlTURG00000000634, TRIUR3_20204, TRIUR3_32498, TRIUR3_25485, TRIUR3_20470, TRIUR3_30358, TRIUR3_26441,
TRIUR3_18783, TRIUR3_24571, TRIUR3_05983, TRIUR3_01307, TRIUR3_07448, TRIUR3_34702, TRIUR3_22796, TRIUR3_11198, TRIUR3_22756, TRIUR3_25829, TRIUR3_26644, TRIUR3_05603, TRIUR3_09316, TRIUR3_27994, TRIUR3_29032, TRIUR3_23026, TRIUR3_18500, TRIUR3_25785, TRIUR3_34658, TRIUR3_01485, TRIUR3_20063, TRIUR3_04364, TRIUR3_07938, TRIUR3_07652, TRIUR3_16611,
TRIUR3_25751, TRIUR3_15653, TRIUR3_12143, TRIUR3_12883, TRIUR3_30969, TRIUR3_01531, TRIUR3_25099, TRIUR3_04790, TRIUR3_12973, TRIUR3_22197, TRIUR3_23457, TRIUR3_17402, TRIUR3_33890, TRIUR3_17302, TRIUR3_12000, TRIUR3_25523, TRIUR3_19320, TRIUR3_00206, TRIUR3_16971, TRIUR3_24797, TRIUR3_10815, TRIUR3_04853, TRIUR3_26858, TRIUR3_06105, TRIUR3_00707,
TRIUR3_01889, EPlTURG00000000247, TRIUR3_08594, TRIUR3_13993, TRIUR3_13544, TRIUR3_13642, TRIUR3_31530, TRIUR3_27928, TRIUR3_20676, TRIUR3_34492, EPlTURG00000001580, TRIUR3_11643, TRIUR3_23735, TRIUR3_29527, TRIUR3_10587, TRIUR3_12356, TRIUR3_27808, TRIUR3_16303, EPlTURG00000000839, TRIUR3_34920, TRIUR3_11610, TRIUR3_17839, TRIUR3_32510, TRIUR3_29216, TRIUR3_35028,
TRIUR3_18014, TRIUR3_06575, TRIUR3_33903, EPlTURG00000000988, TRIUR3_10232, TRIUR3_29498, TRIUR3_21111, TRIUR3_09688, TRIUR3_29112, TRIUR3_25883, TRIUR3_21646, TRIUR3_01192, TRIUR3_15612, TRIUR3_12328, TRIUR3_26252, TRIUR3_32922, TRIUR3_17927, TRIUR3_15484, TRIUR3_04293, TRIUR3_32645, TRIUR3_23191, TRIUR3_00859, TRIUR3_12927, TRIUR3_30718, TRIUR3_24617,
TRIUR3_21843, TRIUR3_34365, TRIUR3_19789, TRIUR3_23555, TRIUR3_29049, TRIUR3_12196, TRIUR3_02453, TRIUR3_22139, TRIUR3_19475, EPlTURG00000000049, TRIUR3_12207, TRIUR3_11515, TRIUR3_06957, TRIUR3_28266, TRIUR3_22839, TRIUR3_12733, TRIUR3_19764, TRIUR3_13522, TRIUR3_28768, TRIUR3_14461, TRIUR3_31761, TRIUR3_09443, TRIUR3_07010, TRIUR3_13376, TRIUR3_25104,
TRIUR3_32505, TRIUR3_33092, TRIUR3_14558, TRIUR3_14189, TRIUR3_16684, TRIUR3_34105, TRIUR3_13662, TRIUR3_10585, TRIUR3_05115, TRIUR3_03109, TRIUR3_23421, TRIUR3_29814, TRIUR3_30932, TRIUR3_11453, TRIUR3_32237, TRIUR3_19393, TRIUR3_06525, TRIUR3_03004, TRIUR3_14560, TRIUR3_19932, TRIUR3_30477, TRIUR3_21273, TRIUR3_08710, TRIUR3_26498, TRIUR3_21144,
TRIUR3_23014, TRIUR3_09576, TRIUR3_23548, TRIUR3_01983, TRIUR3_26768, TRIUR3_07063, TRIUR3_20864, TRIUR3_26599, TRIUR3_20458, TRIUR3_07444, TRIUR3_33247, TRIUR3_28873, TRIUR3_27286, TRIUR3_11426, TRIUR3_12970, EPlTURG00000000792, TRIUR3_26839, TRIUR3_26074, TRIUR3_20166, TRIUR3_29552, TRIUR3_11236, TRIUR3_03961, TRIUR3_11097, TRIUR3_28036, TRIUR3_20024,
TRIUR3_13547, TRIUR3_30078, TRIUR3_01459, TRIUR3_22332, TRIUR3_07976, TRIUR3_27944, TRIUR3_33089, TRIUR3_16108, TRIUR3_07533, TRIUR3_00654, TRIUR3_10393, TRIUR3_31596, TRIUR3_16910, TRIUR3_01991, TRIUR3_21090, TRIUR3_17072, TRIUR3_28142, TRIUR3_01814, TRIUR3_19768, TRIUR3_11201, TRIUR3_08857, TRIUR3_14553, TRIUR3_33805, TRIUR3_05350, TRIUR3_02241,
TRIUR3_00201, TRIUR3_14464, TRIUR3_05994, TRIUR3_11872, TRIUR3_15861, TRIUR3_14543, EPlTURG00000010017, TRIUR3_18940, TRIUR3_30282, TRIUR3_16713, TRIUR3_14061, TRIUR3_11941, TRIUR3_10607, TRIUR3_00435, TRIUR3_02202, TRIUR3_08053, TRIUR3_19105, EPlTURG00000001166, TRIUR3_00214, TRIUR3_01166, TRIUR3_15489, TRIUR3_14160, TRIUR3_24062, TRIUR3_22594, TRIUR3_14566,
TRIUR3_31172, TRIUR3_06554, TRIUR3_04506, TRIUR3_17141, TRIUR3_04584, TRIUR3_04195, TRIUR3_28189, TRIUR3_10410, TRIUR3_19251, TRIUR3_06374, TRIUR3_31252, TRIUR3_10912, TRIUR3_10907, TRIUR3_35412, TRIUR3_08223, TRIUR3_09885, TRIUR3_03517, TRIUR3_31063, TRIUR3_33988, TRIUR3_28421, TRIUR3_23136, TRIUR3_05019, TRIUR3_32103, TRIUR3_04262, TRIUR3_15248,
TRIUR3_09617, TRIUR3_00046, TRIUR3_18721, TRIUR3_01861, TRIUR3_21708, TRIUR3_03985, TRIUR3_08400, TRIUR3_01247, TRIUR3_00448, TRIUR3_06858, TRIUR3_31724, TRIUR3_24906, TRIUR3_20137, TRIUR3_17826, TRIUR3_14138, TRIUR3_25055, TRIUR3_16478, TRIUR3_30071, TRIUR3_26207, TRIUR3_14023, TRIUR3_15392, TRIUR3_04549, TRIUR3_30708, TRIUR3_17533, TRIUR3_29043,
TRIUR3_35413, TRIUR3_16296, TRIUR3_04814, TRIUR3_24686, TRIUR3_02510, TRIUR3_18770, TRIUR3_02989, TRIUR3_19604, TRIUR3_22535, TRIUR3_25554, TRIUR3_13570, TRIUR3_04158, TRIUR3_11820, TRIUR3_26321, TRIUR3_10886, TRIUR3_13613, TRIUR3_02401, TRIUR3_14782, TRIUR3_15715, TRIUR3_16307, TRIUR3_30361, EPlTURG00000001107, TRIUR3_15768, TRIUR3_15165, TRIUR3_06861,
TRIUR3_13701, TRIUR3_32493, TRIUR3_27546, TRIUR3_07051, TRIUR3_06766, TRIUR3_04553, TRIUR3_02201, TRIUR3_05097, TRIUR3_17865, TRIUR3_27726, TRIUR3_02988, TRIUR3_22512, TRIUR3_25276, TRIUR3_13945, TRIUR3_20049, TRIUR3_16578, TRIUR3_25923, TRIUR3_29924, TRIUR3_11679, TRIUR3_09975, TRIUR3_07639, TRIUR3_09049, TRIUR3_30842, TRIUR3_20797, TRIUR3_22742,
TRIUR3_20551, TRIUR3_28950, TRIUR3_22180, TRIUR3_30440, TRIUR3_23856, TRIUR3_30937, TRIUR3_00965, TRIUR3_10088, TRIUR3_22572, TRIUR3_28216, TRIUR3_00698, TRIUR3_02295, TRIUR3_27713, TRIUR3_18448, TRIUR3_35012, TRIUR3_34015, TRIUR3_11517, TRIUR3_13246, TRIUR3_34300, TRIUR3_24123, TRIUR3_27640, TRIUR3_02588, TRIUR3_18928, TRIUR3_14861, TRIUR3_19504,
TRIUR3_26344, TRIUR3_26770, TRIUR3_06986, TRIUR3_33758, TRIUR3_16645, TRIUR3_31864, TRIUR3_07507, TRIUR3_28501, TRIUR3_25388, TRIUR3_18121, TRIUR3_34908, TRIUR3_03971, TRIUR3_09064, TRIUR3_24663, EPlTURG00000000753, TRIUR3_16877, TRIUR3_18015, TRIUR3_15262, TRIUR3_26112, TRIUR3_01974, TRIUR3_18980, TRIUR3_13851, TRIUR3_34825, TRIUR3_12524, TRIUR3_29872,
TRIUR3_27685, TRIUR3_17508, TRIUR3_20772, TRIUR3_13700, TRIUR3_00961, TRIUR3_11071, TRIUR3_04751, TRIUR3_06471, TRIUR3_30453, TRIUR3_12737, TRIUR3_18532, TRIUR3_08728, TRIUR3_28699, TRIUR3_35312, TRIUR3_33171, TRIUR3_16615, TRIUR3_12999, TRIUR3_20541, TRIUR3_19679, TRIUR3_27830, TRIUR3_19149, TRIUR3_32749, TRIUR3_09843, TRIUR3_02152, TRIUR3_13638,
TRIUR3_16909, TRIUR3_05998, TRIUR3_25724, TRIUR3_28124, TRIUR3_11476, TRIUR3_22394, TRIUR3_32556, TRIUR3_34030, TRIUR3_25872, TRIUR3_08161, TRIUR3_21870, TRIUR3_04645, TRIUR3_17407, TRIUR3_27081, TRIUR3_12163, TRIUR3_06334, TRIUR3_17606, TRIUR3_15841, TRIUR3_15495, TRIUR3_21137, TRIUR3_14850, TRIUR3_01147, TRIUR3_03979, TRIUR3_35204, TRIUR3_27586,
TRIUR3_17142, TRIUR3_29209, TRIUR3_00611, TRIUR3_02730, TRIUR3_05268, TRIUR3_03776, TRIUR3_08241, TRIUR3_30861, TRIUR3_30540, TRIUR3_13327, TRIUR3_09908, TRIUR3_21636, TRIUR3_12693, TRIUR3_07544, TRIUR3_03513, TRIUR3_00424, TRIUR3_23705, TRIUR3_20351, TRIUR3_12020, TRIUR3_15313, TRIUR3_24161, TRIUR3_34709, TRIUR3_34807, TRIUR3_05059, TRIUR3_16589,
TRIUR3_29293, TRIUR3_16334, TRIUR3_18694, TRIUR3_34291, TRIUR3_05467, TRIUR3_00572, TRIUR3_07194, TRIUR3_20056, TRIUR3_15170, TRIUR3_09296, TRIUR3_09419, TRIUR3_12714, TRIUR3_02421, TRIUR3_34274, TRIUR3_03661, TRIUR3_16773, TRIUR3_02936, TRIUR3_20524, TRIUR3_02205, TRIUR3_20992, TRIUR3_24265, TRIUR3_30420, TRIUR3_14412, TRIUR3_31672, TRIUR3_22221,
TRIUR3_15479, TRIUR3_20092, TRIUR3_01231, TRIUR3_16784, TRIUR3_09355, TRIUR3_27942, TRIUR3_14054, TRIUR3_27331, TRIUR3_26397, TRIUR3_35233, TRIUR3_32402, TRIUR3_00367, TRIUR3_22246, TRIUR3_06189, TRIUR3_10377, TRIUR3_28539, TRIUR3_34424, TRIUR3_35030, TRIUR3_30924, TRIUR3_13170, TRIUR3_29428, TRIUR3_35120, TRIUR3_24568, TRIUR3_35059, TRIUR3_33295,
TRIUR3_28985, TRIUR3_15355, TRIUR3_24593, TRIUR3_14642, TRIUR3_08465, TRIUR3_32198, TRIUR3_01515, TRIUR3_19987, TRIUR3_05630, TRIUR3_05660, TRIUR3_14516, TRIUR3_08723, TRIUR3_02893, TRIUR3_06365, TRIUR3_03314, TRIUR3_01848, TRIUR3_35261, TRIUR3_13636, TRIUR3_18753, TRIUR3_13728, EPlTURG00000000650, TRIUR3_17757, TRIUR3_19333, TRIUR3_24985, TRIUR3_08946
